A KEGG organism pathway
Organism: Paraburkholderia terrae (Prokaryotes > Bacteria > Betaproteobacteria > Paraburkholderia)
The steps and any description are KEGG's general ones. This genome's genes are matched to them by orthology.

Reactions
Succinate + Quinone => Fumarate + Hydroquinone. Quinone + Succinate <=> Hydroquinone + Fumarate (R02164, EC 1.3.5.1). Catalysed by succinate dehydrogenase flavoprotein subunit: C2L65_28675, C2L65_40505; succinate dehydrogenase iron-sulfur subunit: sdhB (C2L65_28670), sdhB (C2L65_40500); succinate dehydrogenase cytochrome b subunit: sdhC (C2L65_28685), sdhC (C2L65_40515); succinate dehydrogenase membrane anchor subunit: sdhD (C2L65_28680), sdhD (C2L65_40510).
Ubiquinone + NADH + H+ => Ubiquinol + NAD+. Ubiquinone + NADH + H+ + 4 H+ <=> Ubiquinol + NAD+ + 4 H+ (R11945, EC 7.1.1.2). Catalysed by NADH-quinone oxidoreductase subunit A: C2L65_10600; NADH-quinone oxidoreductase subunit B: C2L65_10595; NADH-quinone oxidoreductase subunit C: C2L65_10590; NADH-quinone oxidoreductase subunit D: C2L65_10585; NADH-quinone oxidoreductase subunit E: C2L65_10580; NADH-quinone oxidoreductase subunit F: C2L65_10575; NADH-quinone oxidoreductase subunit G: C2L65_10570; NADH-quinone oxidoreductase subunit H: C2L65_10565; NADH-quinone oxidoreductase subunit I: C2L65_10560; NADH-quinone oxidoreductase subunit J: C2L65_10555; NADH-quinone oxidoreductase subunit K: C2L65_10550; NADH-quinone oxidoreductase subunit L: C2L65_10545; NADH-quinone oxidoreductase subunit M: C2L65_10540, C2L65_17305; NADH-quinone oxidoreductase subunit N: C2L65_10535.

Other genes on the map
C2L65_00660: cytochrome C [K08738]
coxB (C2L65_01360): cytochrome c oxidase subunit II [K02275; EC 7.1.1.9]
ctaD (C2L65_01365): cytochrome c oxidase subunit I [K02274; EC 7.1.1.9]
C2L65_01375: cytochrome c oxidase assembly protein [K02258]
C2L65_01385: cytochrome c oxidase subunit 3 [K02276; EC 7.1.1.9]
C2L65_01405: heme A synthase [K02259; EC 1.17.99.9]
C2L65_01410: protoheme IX farnesyltransferase [K02257; EC 2.5.1.141]
C2L65_01470: cytochrome bd-I oxidase subunit CydX [K00424; EC 7.1.1.7]
cydB (C2L65_01475): cytochrome d ubiquinol oxidase subunit II [K00426; EC 7.1.1.7]
C2L65_01480: cytochrome d terminal oxidase subunit 1 [K00425; EC 7.1.1.7]
C2L65_01740: cytochrome C oxidase subunit I [K02274; EC 7.1.1.9]
C2L65_01745: cytochrome C oxidase subunit II [K02275; EC 7.1.1.9]
ppk1 (C2L65_04720): polyphosphate kinase 1 [K00937; EC 2.7.4.1]
C2L65_08810: hypothetical protein [K02275; EC 7.1.1.9]
C2L65_10025: NAD(P)/FAD-dependent oxidoreductase [K03885; EC 1.6.5.9]
C2L65_11330: inorganic diphosphatase [K01507; EC 3.6.1.1]
C2L65_11595: cytochrome C [K08738]
C2L65_14180: cytochrome c1 [K00413]
C2L65_14185: cytochrome b [K00412]
petA (C2L65_14190): ubiquinol-cytochrome c reductase iron-sulfur subunit [K00411; EC 7.1.1.8]
C2L65_15735: F0F1 ATP synthase subunit epsilon [K02114]
atpD (C2L65_15740): F0F1 ATP synthase subunit beta [K02112; EC 7.1.2.2, 7.2.2.1]
C2L65_15745: F0F1 ATP synthase subunit gamma [K02115]
C2L65_15750: F0F1 ATP synthase subunit alpha [K02111; EC 7.1.2.2, 7.2.2.1]
C2L65_15755: F0F1 ATP synthase subunit delta [K02113]
C2L65_15760: ATP synthase subunit B [K02109]
C2L65_15765: F0F1 ATP synthase subunit C [K02110]
C2L65_15770: F0F1 ATP synthase subunit A [K02108]
cyoD (C2L65_17315): cytochrome o ubiquinol oxidase subunit IV [K02300]
cyoC (C2L65_17320): cytochrome o ubiquinol oxidase subunit III [K02299]
cyoB (C2L65_17325): cytochrome o ubiquinol oxidase subunit I [K02298; EC 7.1.1.3]
cyoA (C2L65_17330): ubiquinol oxidase subunit II [K02297; EC 7.1.1.3]
cyoA (C2L65_19845): ubiquinol oxidase subunit II [K02297; EC 7.1.1.3]
cyoB (C2L65_19850): cytochrome o ubiquinol oxidase subunit I [K02298; EC 7.1.1.3]
cyoC (C2L65_19855): cytochrome o ubiquinol oxidase subunit III [K02299]
cyoD (C2L65_19860): cytochrome o ubiquinol oxidase subunit IV [K02300]
cydB (C2L65_21035): cytochrome d ubiquinol oxidase subunit II [K00426; EC 7.1.1.7]
C2L65_21040: cytochrome ubiquinol oxidase subunit I [K00425; EC 7.1.1.7]
ppk2 (C2L65_22300): polyphosphate kinase 2 [K22468; EC 2.7.4.34]
C2L65_27685: cytochrome C [K08738]
ppk2 (C2L65_27840): polyphosphate kinase 2 [K22468; EC 2.7.4.34]
C2L65_28360: NAD(P)/FAD-dependent oxidoreductase [K03885; EC 1.6.5.9]
petA (C2L65_33295): ubiquinol-cytochrome c reductase iron-sulfur subunit [K00411; EC 7.1.1.8]
C2L65_33670: cytochrome d ubiquinol oxidase subunit II [K00426; EC 7.1.1.7]
C2L65_37055: proton-conducting membrane transporter [K03885; EC 1.6.5.9]
cyoD (C2L65_37180): cytochrome o ubiquinol oxidase subunit IV [K02300]
cyoC (C2L65_37185): cytochrome o ubiquinol oxidase subunit III [K02299]
cyoB (C2L65_37190): cytochrome o ubiquinol oxidase subunit I [K02298; EC 7.1.1.3]
cyoA (C2L65_37195): ubiquinol oxidase subunit II [K02297; EC 7.1.1.3]
C2L65_37870: cytochrome ubiquinol oxidase subunit I [K00425; EC 7.1.1.7]
C2L65_37875: cytochrome d ubiquinol oxidase subunit II [K00426; EC 7.1.1.7]
C2L65_39280: sodium:calcium antiporter [K08738]
C2L65_40920: FAD-dependent oxidoreductase [K03885; EC 1.6.5.9]
ppk2 (C2L65_42865): polyphosphate kinase 2 [K22468; EC 2.7.4.34]
ctaD (C2L65_43835): cytochrome c oxidase subunit I [K15408; EC 7.1.1.9]
coxB (C2L65_43840): cytochrome c oxidase subunit II [K02275; EC 7.1.1.9]

Compounds on the reference map, across all species
H2O; ATP; NAD+; NADH; Oxygen; ADP; Orthophosphate; Diphosphate; Succinate; H+; Fumarate; Triphosphate

The pathway described above: Oxidative phosphorylation - Paraburkholderia terrae
KEGG pathway pter00190
Class: Metabolism > Energy metabolism

Modules complete in this genome
Cytochrome bd ubiquinol oxidase (M00153)
NADH:quinone oxidoreductase, prokaryotes (M00144)
Succinate dehydrogenase, prokaryotes (M00149)
Cytochrome bc1 complex respiratory unit (M00151)
Cytochrome c oxidase, prokaryotes (M00155)
Cytochrome o ubiquinol oxidase (M00417)
F-type ATPase, prokaryotes and chloroplasts (M00157)
